A KEGG organism pathway
Organism: Candidatus Steffania adelgidicola (Prokaryotes > Bacteria > other Gammaproteobacteria > Steffania)
Genes are placed on KEGG's reference pathway by orthology. The organism may not use every step.
Only part of this genome's gene assignments is listed here.

Reaction sequence 1 (genes listed for only part of it):
1. L-Aspartate => 4-Phospho-L-aspartate. ATP + L-Aspartate <=> ADP + 4-Phospho-L-aspartate (R00480, EC 2.7.2.4). Catalysed by aspartate kinase: lysC (GFK82_00655); bifunctional aspartokinase / homoserine dehydrogenase 1: thrA (GFK82_00786).
2. 4-Phospho-L-aspartate => L-Aspartate 4-semialdehyde. L-Aspartate 4-semialdehyde + Orthophosphate + NADP+ <=> 4-Phospho-L-aspartate + NADPH + H+ (R02291, EC 1.2.1.11). Catalysed by aspartate-semialdehyde dehydrogenase: asd (GFK82_00041).
3. L-Aspartate 4-semialdehyde <=> L-Homoserine. L-Homoserine + NAD+ <=> L-Aspartate 4-semialdehyde + NADH + H+ (R01773, EC 1.1.1.3). Catalysed by bifunctional aspartokinase / homoserine dehydrogenase 1: thrA. Alternatively: L-Homoserine + NADP+ <=> L-Aspartate 4-semialdehyde + NADPH + H+ (R01775, EC 1.1.1.3). Catalysed by bifunctional aspartokinase / homoserine dehydrogenase 1: thrA.
4. L-Homoserine <=> O-Succinyl-L-homoserine. Reaction R01777.
5. O-Succinyl-L-homoserine => L-Cystathionine. Reaction R03260.
6. From the product of step 3: L-Homoserine => O-Phospho-L-homoserine. ATP + L-Homoserine <=> ADP + O-Phospho-L-homoserine (R01771, EC 2.7.1.39). Catalysed by homoserine kinase: thrB (GFK82_00785).
7. O-Phospho-L-homoserine => L-Cystathionine. Reaction R13363.
8. L-Cystathionine => L-Homocysteine. Reaction R01286.
9. L-Homocysteine => L-Methionine. 5-Methyltetrahydropteroyltri-L-glutamate + L-Homocysteine <=> Tetrahydropteroyltri-L-glutamate + L-Methionine (R04405, EC 2.1.1.14). Catalysed by 5-methyltetrahydropteroyltriglutamate--homocysteine methyltransferase: metE (GFK82_00441).

Further reactions:
L-Methionine => S-Adenosyl-L-methionine. Orthophosphate + Diphosphate + S-Adenosyl-L-methionine <=> ATP + L-Methionine + H2O (R00177, EC 2.5.1.6). Catalysed by S-adenosylmethionine synthetase: metK (GFK82_00585).
4-Methylthio-2-oxobutanoic acid => L-Methionine. 4-Methylthio-2-oxobutanoic acid + L-Glutamate <=> L-Methionine + 2-Oxoglutarate (R07396, EC 2.6.1.57). Catalysed by aromatic-amino-acid transaminase: tyrB (GFK82_00028).
O-Acetyl-L-serine + Hydrogen sulfide => L-Cysteine. O-Acetyl-L-serine + Hydrogen sulfide <=> L-Cysteine + Acetate (R00897, EC 2.5.1.47). Catalysed by cysteine synthase: cysK (GFK82_00410).
2-Oxobutanoate <=> (S)-2-Aminobutanoate. (S)-2-Aminobutanoate + 2-Oxoglutarate <=> 2-Oxobutanoate + L-Glutamate (R10991, EC 2.6.1.42). Catalysed by branched-chain amino acid aminotransferase: ilvE (GFK82_00663).
(S)-2-Aminobutanoate => gamma-L-Glutamyl-L-2-aminobutyrate. ATP + L-Glutamate + (S)-2-Aminobutanoate <=> ADP + Orthophosphate + gamma-L-Glutamyl-L-2-aminobutyrate (R10993, EC 6.3.2.2). Catalysed by glutamate---cysteine ligase: gshA (GFK82_00447).
O-Phospho-L-serine <=> 3-Phosphonooxypyruvate. O-Phospho-L-serine + 2-Oxoglutarate <=> 3-Phosphonooxypyruvate + L-Glutamate (R04173, EC 2.6.1.52). Catalysed by phosphoserine aminotransferase: serC (GFK82_00527).
O-Phospho-L-serine => L-Cysteine. O-Phospho-L-serine + Hydrogen sulfide <=> L-Cysteine + Orthophosphate (R07274, EC 2.5.1.47). Catalysed by cysteine synthase: cysK.

This pathway is Cysteine and methionine metabolism - Candidatus Steffania adelgidicola.
KEGG pathway sade00270
Class: Metabolism > Amino acid metabolism

Cysteine and methionine are sulfur-containing amino acids. Cysteine is synthesized from serine through different pathways in different organism groups. In bacteria and plants, cysteine is converted from serine (via acetylserine) by transfer of hydrogen sulfide. In animals, methionine-derived homocysteine is used as sulfur source and its condensation product with serine (cystathionine) is converted to cysteine. Cysteine is metabolized to pyruvate in multiple routes. Methionine is an essential amino acid, which animals cannot synthesize. In bacteria and plants, methionine is synthesized from aspartate. S-Adenosylmethionine (SAM), synthesized from methionine and ATP, is a methyl group donor in many important transfer reactions including DNA methylation for regulation of gene expression. SAM may also be used to regenerate methionine in the methionine salvage pathway.
